Virion - Hepatitis viruses - Prionailurus viverrinus (fishing cat)
KEGG pathway pviv03272
Organism: Prionailurus viverrinus (fishing cat) (Eukaryotes > Animals > Mammals > Carnivora)
Genes are placed on KEGG's reference pathway by orthology. The organism may not use every step.
Class: Genetic Information Processing > Information processing in viruses

Genes
* DPP4 (125173933): dipeptidyl peptidase 4 [K01278; EC 3.4.14.5]
* EGFR (125160878): epidermal growth factor receptor isoform X1 [K04361; EC 2.7.10.1]
* CLDN5 (125148591): claudin-5 [K06087]
* CLDN12 (125150768): claudin-12 isoform X1 [K06087]
* CLDN7 (125151525): claudin-7 [K06087]
* CLDN3 (125154411): claudin-3 [K06087]
* CLDN15 (125154439): claudin-15 [K06087]
* CLDN9 (125154460): claudin-9 [K06087]
* CLDN6 (125154483): claudin-6 isoform X1 [K06087]
* CLDN4 (125154700): claudin-4 [K06087]
* CLDN34 (125157210): claudin-34 [K06087]
* 125157691: putative claudin-24 [K06087]
* CLDN2 (125157910): claudin-2 [K06087]
* CLDN23 (125164122): claudin-23 [K06087]
* 125164256: putative claudin-24 [K06087]
* 125164714: claudin-22-like [K06087]
* CLDN20 (125166017): claudin-20 [K06087]
* CLDN19 (125172940): claudin-19 [K06087]
* CLDN10 (125173048): claudin-10 isoform X1 [K06087]
* CLDN17 (125174380): claudin-17 [K06087]
* CLDN16 (125174590): LOW QUALITY PROTEIN: claudin-16 [K06087]
* CLDN8 (125175165): claudin-8 [K06087]
* CLDN11 (125175232): claudin-11 [K06087]
* CLDN1 (125175357): claudin-1 [K06087]
* CLDN14 (125175531): claudin-14 [K06087]
* CLDN18 (125175591): claudin-18 [K06087]
* CLDN25 (125176833): putative claudin-25 [K06087]
* OCLN (125172232): occludin [K06088]
* HSPG2 (125171965): basement membrane-specific heparan sulfate proteoglycan core protein isoform X1 [K06255]
* CD9 (125170400): CD9 antigen [K06460]
* CD63 (125171330): CD63 antigen [K06497]
* CD81 (125176428): CD81 antigen [K06508]
* LAMP2 (125157284): lysosome-associated membrane glycoprotein 2 isoform X1 [K06528]
* LAMP1 (125161700): lysosome-associated membrane glycoprotein 1 [K06528]
* EPCAM (125162636): epithelial cell adhesion molecule [K06737]
* TSG101 (125176307): tumor susceptibility gene 101 protein [K12183]
* CHMP4B (125162453): charged multivesicular body protein 4b isoform X1 [K12194]
* CHMP4A (125167376): charged multivesicular body protein 4a isoform X1 [K12194]
* VPS4B (125149126): vacuolar protein-sorting-associated protein 4 [K12196]
* VPS4A (125153054): vacuolar protein-sorting-associated protein 4 [K12196]
* CHMP1B (125148874): charged multivesicular body protein 1b [K12197]
* CHMP1A (125158828): charged multivesicular body protein 1a [K12197]
* PDCD6IP (125174615): programmed cell death 6-interacting protein isoform X1 [K12200]
* LDLR (125160845): low-density lipoprotein receptor [K12473]
* SCARB1 (125148720): scavenger receptor class B member 1 isoform X1 [K13885]
* SLC10A1 (125168974): LOW QUALITY PROTEIN: hepatic sodium/bile acid cotransporter [K14341]
* CHMP7 (125163522): charged multivesicular body protein 7 isoform X1 [K15053]
* IST1 (125153258): vacuolar protein sorting-associated protein IST1 [K19476]
* TGOLN2 (125162248): trans-Golgi network integral membrane protein [K27870]
